Organism: Oryza brachyantha
Source: MapMan bin assignment (PLAZA 5.0)

Genes assigned to this bin (1):
- OB08G19780

MapMan bin: DNA damage response > nucleotide excision repair (NER) > multi-functional TFIIh complex > core module > subunit TFB1
Identifier: 14.6.3.2.4
Parent bin: DNA damage response > nucleotide excision repair (NER) > multi-functional TFIIh complex > core module
